Peptidoglycan recycling in Roseateles aquatilis

Class: Cell wall biogenesis. Proteins placed by automatic annotation (unreviewed entries).

Member: anhydro-N-acetylmuramic acid kinase (EC 2.7.1.170). Genes: anmK (CDN99_12675, A0A246JCK0)
  1,6-anhydro-N-acetyl-beta-muramate + ATP + H2O = N-acetyl-D-muramate 6-phosphate + ADP + H(+) [RHEA:24952]
Member: N-acetylmuramic acid 6-phosphate etherase (EC 4.2.1.126). Genes: murQ (CDN99_20820, A0A246J1C6)
  N-acetyl-D-muramate 6-phosphate + H2O = N-acetyl-D-glucosamine 6-phosphate + (R)-lactate [RHEA:26410]
Member: UDP-N-acetylmuramate L-alanyl-gamma-D-glutamyl-meso-2,6-diaminoheptanedioate ligase (EC 6.3.2.45). Genes: mpl (CDN99_17610, A0A246J595)
  UDP-N-acetyl-alpha-D-muramate + L-alanyl-gamma-D-glutamyl-meso-2,6-diaminopimelate + ATP = UDP-N-acetyl-alpha-D-muramoyl-L-alanyl-gamma-D-glutamyl-meso-2,6-diaminopimelate + ADP + phosphate + H(+) [RHEA:29563]
Other members. Genes: nagZ (CDN99_18190, A0A246J4K4)
